# Acarbose and validamycin biosynthesis - Sulfurimonas aquatica
KEGG pathway saqt00525
Organism: Sulfurimonas aquatica (Prokaryotes > Bacteria > Campylobacterota > Sulfurimonas)
Genes are placed on KEGG's reference pathway by orthology. The organism may not use every step.
Class: Metabolism > Biosynthesis of other secondary metabolites

Reactions
* D-Glucose 1-phosphate => dTDP-glucose. dTTP + D-Glucose 1-phosphate <=> Diphosphate + dTDP-glucose (R02328, EC 2.7.7.24). Catalysed by glucose-1-phosphate thymidylyltransferase: rfbA (GJV85_01995).
* dTDP-glucose => dTDP-4-oxo-6-deoxy-D-glucose. dTDP-glucose <=> dTDP-4-oxo-6-deoxy-D-glucose + H2O (R06513, EC 4.2.1.46). Catalysed by dTDP-glucose 4,6-dehydratase: rfbB (GJV85_01980).

Compounds on the reference map, across all species
D-Glucose 1-phosphate; dTDP-glucose; dTDP-4-amino-4,6-dideoxy-D-glucose; Acarbose; dTDP-4-oxo-6-deoxy-D-glucose; Validamycin A; 2-epi-5-epi-Valiolone; 2-epi-5-epi-Valiolone 7-phosphate; 5-epi-Valiolone 7-phosphate; 5-epi-Valiolone; 2-Keto-5-epi-valiolone; Valienone; Valienone 7-phosphate; Salbostatin; Cetoniacytone A; Validoxylamine A; alpha-D-Sedoheptulopyranose 7-phosphate; Acarbose 7IV-phosphate; 5-epi-Valiolol 7-phosphate; 1-epi-Valienol 7-phosphate; 1,7-Diphospho-1-epi-valienol; NDP-1-epi-valienol 7-phosphate; dTDP-acarviose-7-phosphate; 1-epi-Valienol 1-phosphate; NDP-1-epi-valienol; Salbostatin 6'-phosphate; Validamine 7-phosphate; Validone 7-phosphate; Validoxylamine A 7'-phosphate; 2-Amino-5-epi-valiolone; 2-Aminovalienone; Cetoniacytone B; Validamycin B; Valienol 1-phosphate; GDP-valienol; Valienol 7-phosphate

Related pathways
* Pentose phosphate pathway; Amino sugar and nucleotide sugar metabolism
